Selenocysteinyl-tRNA(Sec) biosynthesis in Phascolarctos cinereus

Class: Aminoacyl-tRNA biosynthesis. Proteins placed by automatic annotation (unreviewed entries).

Sub-pathway: L-seryl-tRNA(Sec) from L-serine and tRNA(Sec)
Step 1 of 1: serine--tRNA ligase (EC 6.1.1.11). Genes: SARS2 (A0A6P5JI86), SARS (A0A6P5LD69)
  tRNA(Ser) + L-serine + ATP = L-seryl-tRNA(Ser) + AMP + diphosphate + H(+) [RHEA:12292]
  tRNA(Sec) + L-serine + ATP = L-seryl-tRNA(Sec) + AMP + diphosphate + H(+) [RHEA:42580]
Step 1 of 1: serine--tRNA ligase (EC 6.1.1.11). Genes: SARS2 (A0A6P5JI93)
  tRNA(Sec) + L-serine + ATP = L-seryl-tRNA(Sec) + AMP + diphosphate + H(+) [RHEA:42580]
  tRNA(Ser) + L-serine + ATP = L-seryl-tRNA(Ser) + AMP + diphosphate + H(+) [RHEA:12292]

Sub-pathway: selenocysteinyl-tRNA(Sec) from L-seryl-tRNA(Sec) (archaeal/eukaryal route)
Step 2 of 2: O-phospho-L-seryl-tRNA(Sec):L-selenocysteinyl-tRNA synthase (EC 2.9.1.2). Genes: SEPSECS (A0A6P5KQS7)
  O-phospho-L-seryl-tRNA(Sec) + selenophosphate + H2O = L-selenocysteinyl-tRNA(Sec) + 2 phosphate [RHEA:25041]
